PpGpp biosynthesis in Moraxella cuniculi DSM 21768

Class: Purine metabolism. Proteins placed by automatic annotation (unreviewed entries).

Other members. Genes: SAMN02745664_11041 (A0A1N7F6S6)
